EMBL GEMs Geobacillus thermoleovorans KCTC 3570: Glyoxylate and dicarboxylate metabolism
Organism: Geobacillus thermoleovorans KCTC 3570
3 reactions and 7 genes.
The model file names no subsystems; reactions are grouped by the subsystem or pathway that their identifiers have in BiGG, VMH, KEGG or MetaCyc, so a group may be only a fragment of its pathway.

reaction | equation | compartment | EC | gene rule | PMID
Glycolate oxidase | Glycolate + O2 => Glyoxylate + Hydrogen peroxide | cytosol | 1.1.3.15 | WP_023633718.1 or (GT3570_RS07390 [WP_013145472_1] and GT3570_RS01975 [WP_023633717_1] and GT3570_RS07380 [WP_033012479_1]) | -
Glyoxylate oxidase | Glyoxylate + H2O + NAD+ => 2 H+ + NADH + Oxalate | cytosol | - | GT3570_RS13560 [WP_062898871_1] or adh [WP_062898988_1] | -
Glycine oxidase | Glycine + H2O + O2 => Glyoxylate + Hydrogen peroxide + Ammonium | cytosol | 1.4.3.19, 1.4.3.3 | thiO [WP_062898425_1] | -

Genes: GT3570_RS13560, adh, WP_023633718.1, GT3570_RS07390, GT3570_RS01975, GT3570_RS07380, thiO